Organism: Ziziphus jujuba
Source: PlantRegMap (part 3 of 5)
Method: promoter scan with the factor's binding motif, no further support

Genes with the motif in their promoter, continued:
LOC107416465 LOC107413692 LOC107427761 LOC107410682 LOC107410719 LOC107407677 LOC107434375 LOC107423791 LOC107419077 LOC107406516 LOC107420942 LOC107418841 LOC107406061 LOC107420293 LOC107429024 LOC107403906 LOC107416360 LOC107406130 LOC107409154 LOC107434153 LOC107418091 LOC107426802 LOC107412647 LOC107409747 LOC107422272
LOC107427558 LOC107421267 LOC107431355 LOC107410733 LOC107429885 LOC107407937 LOC107406076 LOC107432230 LOC107434856 LOC107423206 LOC107407924 LOC107426859 LOC107427047 LOC107432958 LOC107416582 LOC107410259 LOC107422186 LOC107428351 LOC107422848 LOC107433559 LOC107429255 LOC107414472 LOC107428406 LOC107432443 LOC107425403
LOC107418691 LOC107414531 LOC107418684 LOC107426579 LOC107427102 LOC107429952 LOC107406366 LOC107412759 LOC107431517 LOC107413330 LOC107430396 LOC107423870 LOC107435984 LOC107411593 LOC107409168 LOC107408093 LOC107417426 LOC107431314 LOC107404920 LOC107434572 LOC107425025 LOC107423768 LOC107420242 LOC107422512 LOC107403765
LOC107414698 LOC107423345 LOC107423755 LOC107403868 LOC107433765 LOC107412333 LOC107407665 LOC107413250 LOC107425034 LOC107432405 LOC107408961 LOC107431559 LOC107421260 LOC107417078 LOC107425296 LOC107418497 LOC107415484 LOC107428587 LOC107412740 LOC107412707 LOC107406817 LOC107404433 LOC107423080 LOC107405634 LOC107435922
LOC107433878 LOC107423031 LOC107414065 LOC107413063 LOC107430502 LOC107434674 LOC107429513 LOC107419551 LOC107416323 LOC107423901 LOC107413832 LOC107426047 LOC107428814 LOC107423710 LOC107420776 LOC107407747 LOC107406253 LOC107426931 LOC107424441 LOC107429328 LOC107403683 LOC107404767 LOC107421697 LOC107405608 LOC107428364
LOC107424797 LOC107415297 LOC107412401 LOC107435299 LOC107434671 LOC107423264 LOC107425411 LOC107412285 LOC107404670 LOC107410104 LOC107426951 LOC107422754 LOC107435731 LOC107411894 LOC107424013 LOC107426061 LOC107412700 LOC107418849 LOC107424075 LOC107418547 LOC107419023 LOC107411721 LOC107403821 LOC107423792 LOC107404546
LOC107435361 LOC107413029 LOC107430435 LOC107419958 LOC107412711 LOC107417258 LOC107404585 LOC107429711 LOC107424815 LOC107435969 LOC107410422 LOC107428963 LOC107424248 LOC107410657 LOC107414374 LOC107425164 LOC107424431 LOC107410828 LOC107420063 LOC107432490 LOC107426487 LOC107435051 LOC107433970 LOC107411812 LOC107414263
LOC107414743 LOC107408214 LOC107435171 LOC107431729 LOC107432542 LOC107433911 LOC107427248 LOC107407139 LOC107403610 LOC107421786 LOC107418191 LOC107410156 LOC107406787 LOC107406099 LOC107417663 LOC107403914 LOC107420169 LOC107426907 LOC107427724 LOC107416410 LOC107418024 LOC107407370 LOC107426292 LOC107403469 LOC107420275
LOC107412267 LOC107410919 LOC107426663 LOC107430705 LOC107433062 LOC107431965 LOC107416641 LOC107429302 LOC107414367 LOC107406116 LOC107432907 LOC107423506 LOC107433869 LOC107425218 LOC107414822 LOC107413497 LOC107423047 LOC107428126 LOC107412449 LOC107403388 LOC107415095 LOC107408360 LOC107419658 LOC107404619 LOC107434089
LOC107423036 LOC107421050 LOC107405227 LOC107433946 LOC107425606 LOC107405141 LOC107409192 LOC107414002 LOC107412969 LOC107422341 LOC107419842 LOC107432328 LOC107420124 LOC107407017 LOC107430269 LOC107426224 LOC107431403 LOC107420716 LOC107426154 LOC107406052 LOC107410237 LOC107407320 LOC107420375 LOC107414799 LOC107420012
LOC107419586 LOC107414442 LOC107430412 LOC107419714 LOC107425216 LOC107412016 LOC107421690 LOC107430880 LOC107428568 LOC107431117 LOC107435686 LOC107411298 LOC107422671 LOC107406070 LOC107411267 LOC107424790 LOC107407803 TRNAA-AGC LOC107411126 LOC107434129 LOC107434607 LOC107434447 LOC107405327 LOC107421976 LOC107414030
LOC107422405 LOC107410019 LOC107425162 LOC107417495 LOC107403303 LOC107413342 LOC107422215 LOC107413218 LOC107407658 LOC107427351 LOC107431487 LOC107412090 LOC107407984 LOC107404724 LOC107409199 LOC107407200 LOC107414940 LOC107432019 LOC107406537 LOC107411984 LOC107428059 LOC107420894 LOC107403896 LOC107411401 LOC107404693
LOC107423260 LOC107421435 LOC107407506 LOC107418565 LOC107419850 LOC107410992 LOC107416841 LOC107417432 LOC107415011 LOC107435329 LOC107435388 LOC107434230 LOC107435055 LOC107418014 LOC107416792 LOC107432242 LOC107404861 LOC107430462 LOC107413024 LOC107416506 LOC107428729 LOC107433896 LOC107425757 LOC107408172 LOC107424466
LOC107410987 LOC107421589 LOC107427509 LOC107424342 LOC107423213 LOC107404524 LOC107415133 LOC107414248 LOC107430871 LOC107435666 LOC107428008 LOC107430270 LOC107413400 LOC107434245 LOC107434647 LOC107410520 LOC107428981 LOC107404717 LOC107430925 LOC107434140 LOC107434706 LOC107411866 LOC107433705 LOC107432355 LOC107428501
LOC107426842 LOC107405736 LOC107418384 LOC107434264 LOC107423277 LOC107431121 LOC107427185 LOC107422066 LOC107421991 LOC107407196 LOC107418836 LOC107422785 LOC107432898 LOC107413376 LOC107414083 LOC107415440 LOC107420288 LOC107424214 LOC107414583 LOC107410645 LOC107419506 LOC107412671 LOC107425591 LOC107435749 LOC107415214
LOC107431213 LOC107414864 LOC107404562 LOC107415023 LOC107413705 LOC107415080 LOC107406195 LOC107417108 LOC107426051 LOC107434941 LOC107427590 LOC107404260 LOC107416479 LOC107414917 LOC107411349 LOC107421948 LOC107405967 LOC107433212 LOC107412034 LOC107410069 LOC107409071 LOC107406132 LOC107404682 LOC107414081 LOC107405506
LOC107403911 LOC107434253 LOC107407667 LOC107405019 LOC107422413 LOC107433128 LOC107417418 LOC107428688 LOC107410267 LOC107425142 LOC107426282 LOC107408259 LOC107422600 LOC107407365 LOC107412640 LOC107429082 LOC107420395 LOC107411869 LOC107433893 LOC107418804 LOC107406423 LOC107430408 LOC107425059 LOC107434724 LOC107429987
LOC107433824 LOC107426635 LOC107432706 LOC107404177 LOC107435904 LOC107412902 LOC107428994 LOC107416219 LOC107410998 LOC107403903 LOC107407461 LOC107418593 LOC107421465 LOC107420279 LOC107403808 LOC107403630 LOC107407485 LOC107406672 LOC107421506 LOC107409247 LOC107403320 LOC107423879 LOC107420347 LOC107424909 LOC107418600
LOC107417533 LOC107409053 LOC107433234 LOC107413295 LOC107421859 LOC107419703 LOC107407133 LOC107435508 LOC107427562 LOC107411015 LOC107424036 LOC107422974 LOC107406675 LOC107435867 LOC107407572 LOC107422439 LOC107407705 LOC107407052 LOC107417472 LOC107424789 LOC107415600 LOC107424154 LOC107423546 LOC107430575 LOC107433216
LOC107419881 LOC107425369 LOC107430339 LOC107405720 LOC107426094 LOC107432690 LOC107415607 LOC107412012 LOC107425144 LOC107410272 LOC107418942 LOC107419556 LOC107421539 LOC107427795 LOC107410686 LOC107433040 LOC107422533 LOC107430395 LOC107415963 LOC107423463 LOC107404092 LOC107409975 LOC107418308 LOC107405315 LOC107421065
LOC107418796 LOC107414297 LOC107426488 LOC107415123 LOC107435702 LOC107425942 LOC107425251 LOC107432494 LOC107431919 LOC107417138 LOC107410575 LOC107427342 LOC107433372 LOC107410546 LOC107430440 LOC107415759 LOC107404873 LOC107405273 LOC107416740 LOC107418728 LOC107435491 LOC107407925 LOC107415013 LOC107435933 LOC107417967
LOC107404479 LOC107417459 LOC107422257 LOC107408473 LOC107403413 LOC107428853 LOC107434433 LOC107419317 LOC107427677 LOC107435312 LOC107414292 LOC107423395 LOC107415403 LOC107405631 LOC107403648 LOC107418875 LOC107428133 LOC107416812 LOC107432335 LOC107408338 LOC107407184 LOC107429805 LOC107416543 LOC107411094 LOC107415528
LOC107428258 LOC107435231 LOC107426084 LOC107418925 LOC107417799 LOC107433685 LOC107430650 LOC107408907 LOC107431161 LOC107408297 LOC107421603 LOC107405907 LOC107405593 LOC107433511 LOC107415078 LOC107404240 LOC107404108 LOC107430248 LOC107414272 LOC107420810 LOC107412573 LOC107435497 LOC107423287 LOC107415091 LOC107423119
LOC107404972 LOC107413105 LOC107433330 LOC107424915 LOC107424286 LOC107411557 LOC107428765 LOC107428295 LOC107419748 LOC107420971 LOC107413998 LOC107416808 LOC107429569 LOC107411021 LOC107408649 LOC107432044 LOC107417554 LOC107418347 LOC107424189 LOC107433845 LOC107409474 LOC107432920 LOC107427876 LOC107435346 LOC107423551
LOC107407520 LOC107412934 LOC107404415 LOC107434090 LOC107422027 LOC107413895 LOC107418359 LOC107424341 LOC107428030 LOC107406708 LOC107435105 LOC107422847 LOC107421336 LOC107421160 LOC107428608 LOC107409204 LOC107415567 LOC107408015 LOC107427655 LOC107435893 LOC107405068 LOC107412398 LOC107432588 LOC107406302 LOC107412361
LOC107407914 LOC107411363 LOC107410630 LOC107403935 LOC107431169 LOC107427960 LOC107417575 LOC107404653 LOC107423844 LOC107423932 LOC107403577 LOC107433378 LOC107429628 LOC107426209 LOC107411954 LOC107411050 LOC107430808 LOC107415899 LOC107420853 LOC107422455 LOC107434533 LOC107404135 LOC107420932 LOC107422392 LOC107405224
LOC107407931 LOC107404966 LOC107412461 LOC107406085 LOC107431528 LOC107415238 LOC107416700 LOC107418473 LOC107431186 LOC107431281 LOC107424885 LOC107425006 LOC107429397 LOC107428889 LOC107423071 LOC107414037 LOC107412919 LOC107411579 LOC107431533 LOC107428325 LOC107404043 LOC107425455 LOC107424859 LOC107412870 LOC107427387
LOC107403506 LOC107423670 LOC107429005 LOC107407840 LOC107417896 LOC107413364 LOC107416570 LOC107430467 LOC107420192 LOC107420197 LOC107403583 LOC107415798 LOC107405371 LOC107432084 LOC107415145 LOC107413420 LOC107425153 LOC107422469 LOC107416954 LOC107413997 LOC107421918 LOC107427524 LOC107428895 LOC107428404 LOC107428216
LOC107427916 LOC107435601 LOC107427728 LOC107403696 LOC107419028 LOC107427493 LOC107428042 LOC107403779 LOC107403247 LOC107404684 LOC107423885 LOC107410837 LOC107433542 LOC107433371 LOC107420108 LOC107428178 LOC107430544 LOC107406045 LOC107431706 LOC107433474 LOC107427641 LOC107429467 LOC107429631 LOC107421266 LOC107411404
LOC107420912 LOC107428822 LOC107435376 LOC107435419 LOC107406322 LOC107421798 LOC107411407 LOC107413698 LOC107404593 LOC107417747 LOC107425669 LOC107431109 LOC107422689 LOC107432178 LOC107413844 LOC107429115 LOC107413297 LOC107404674 LOC107434350 LOC107433793 LOC107409033 LOC107404156 LOC107415372 LOC107414912 LOC107426344
LOC107430578 LOC107430350 LOC107423563 LOC107403912 LOC107422891 LOC107433910 LOC107419230 LOC107433915 LOC107428403 LOC107415599 LOC107419189 LOC107428960 LOC107431192 LOC107423194 LOC107412752 LOC107403349 LOC107427599 LOC107411617 LOC107428946 LOC107426441 LOC107426012 LOC107412792 LOC107411786 LOC107407878 LOC107415591
LOC107426767 LOC107431315 LOC107406805 LOC107407213 LOC107417673 LOC107410991 LOC107428373 LOC107406560 LOC107420811 LOC107407148 LOC107423979 LOC107414282 LOC107411846 LOC107410251 LOC107416101 LOC107431283 LOC107434359 LOC107423309 LOC107407736 LOC107405703 LOC107421222 LOC107433368 LOC107412800 LOC107409285 LOC107432823
LOC107427551 LOC107413989 LOC107413579 LOC107420589 LOC107416814 LOC107412565 LOC107416299 LOC107412815 LOC107435681 LOC107435874 LOC107429916 LOC107415149 LOC107430123 LOC107427077 LOC107416988 LOC107406106 LOC107407364 LOC107431272 LOC107431589 LOC107425017 LOC107418624 LOC107411919 LOC107416982 LOC107416733 LOC107425068
LOC107427119 LOC107411868 LOC107431718 LOC107403929 LOC107407250 LOC107428006 LOC107422216 LOC107406075 LOC107426996 LOC107427216 LOC107403395 LOC107411317 LOC107405613 LOC107426596 LOC107424661 LOC107421939 LOC107405734 LOC107409084 LOC107435082 LOC107416608 LOC107412439 LOC107431410 LOC107410354 LOC107415330 LOC107408177
LOC107408116 LOC107412672 LOC107411494 LOC107420006 LOC107435471 LOC107415212 LOC107413310 LOC107403604 LOC107413496 LOC107435369 LOC107419288 LOC107403778 LOC107413030 LOC107422059 LOC107416642 LOC107428783 LOC107406437 LOC107414242 LOC107408580 LOC107404238 LOC107405798 LOC107411731 LOC107431431 LOC107403400 LOC107426946
LOC107422923 LOC107432235 LOC107416057 LOC107424981 LOC107412121 LOC107407260 LOC107425077 LOC107418289 LOC107429897 LOC107403697 LOC107416436 LOC107430222 LOC107404430 LOC107425906 LOC107417291 LOC107423590 LOC107427379 LOC107432075 LOC107407749 LOC107418670 LOC107418501 LOC107410255 TRNAE-CUC LOC107423039 LOC107432734
LOC107428636 LOC107404516 LOC107429759 LOC107433622 LOC107432570 LOC107407698 LOC107429960 LOC107434644 LOC107415159 LOC107433714 LOC107410321 LOC107426693 LOC107405339 LOC107410602 LOC107421285 LOC107419831 LOC107405568 LOC107422721 LOC107404764 LOC107419566 LOC107425477 LOC107433614 LOC107404839 LOC107430291 LOC107414976
LOC107420907 LOC107420470 LOC107407345 LOC107421570 LOC107405153 LOC107406377 LOC107434569 LOC107420296 LOC107411160 LOC107417454 LOC107404638 LOC107416704 LOC107424991 LOC107427738 LOC107434307 LOC107421912 LOC107418224 LOC107420686 LOC107406728 LOC107422837 LOC107410606 LOC107414599 LOC107407035 LOC107428535 LOC107431252
LOC107429544 LOC107420940 LOC107411176 LOC107421115 LOC107434366 LOC107412030 LOC107422740 LOC107426609 LOC107423669 LOC107418633 LOC107405699 LOC107405417 LOC107430541 LOC107427530 LOC107407508 LOC107404278 LOC107429426 LOC107435236 LOC107406404 LOC107406617 LOC107420633 LOC107407573 LOC107425125 LOC107416737 LOC107422244
LOC107416102 LOC107430638 LOC107420904 LOC107420430 LOC107407680 LOC107403812 LOC107434475 LOC107429495 LOC107403330 LOC107431799 LOC107410541 LOC107427746 LOC107431112 LOC107418346 LOC107423853 LOC107423344 LOC107428415 LOC107420264 LOC107427169 LOC107433994 LOC107427654 LOC107421797 LOC107417517 LOC107434700 LOC107422609
LOC107423786 LOC107433676 LOC107405459 LOC107417185 LOC107433741 LOC107418960 LOC107421396 LOC107421893 LOC107432696 LOC107422509 LOC107407837 LOC107426081 LOC107418462 LOC107425491 LOC107411979 LOC107428612 LOC107403452 LOC107432222 LOC107432812 LOC107403282 LOC107404950 LOC107418850 LOC107407230 LOC107404995 LOC107424647
LOC107404403 LOC107415508 LOC107415924 LOC107404364 LOC107434728 LOC107408151 LOC107422222 LOC107410368 LOC107431066 LOC107421545 LOC107432713 LOC107409701 LOC107424123 LOC107417802 LOC107411703 LOC107433678 LOC107410949 LOC107413162 LOC107431519 LOC107424994 LOC107419441 LOC107429848 LOC107423490 LOC107407209 LOC107416498
LOC107407162 LOC107435314 LOC107407587 LOC107423938 LOC107424226 LOC107410407 LOC107430411 LOC107432882 LOC107431927 LOC107407651 LOC107410661 LOC107413703 LOC107435164 LOC107415875 LOC107420491 LOC107430868 LOC107412712 LOC107417524 LOC107428769 LOC107426977 LOC107413626 LOC107406738 LOC107407404 LOC107403721 LOC107420054
LOC107432657 LOC107435824 LOC107431268 LOC107413627 LOC107420260 LOC107431459 LOC107432457 LOC107433643 LOC107431881 LOC107431896 LOC107429777 LOC107428009 LOC107433136 LOC107435755 LOC107407181 LOC107413865 LOC107403632 LOC107433109 LOC107424870 LOC107415207 LOC107430354 LOC107411711 LOC107403264 LOC107411850 LOC107420072
LOC107403726 LOC107432985 LOC107434864 LOC107431760 LOC107411373 LOC107433173 LOC107430910 LOC107403815 LOC107405880 LOC107409641 LOC107423843 LOC107413466 LOC107405656 LOC107405810 LOC107406169 LOC107418395 LOC107414274 LOC107413802 LOC107424069 LOC107410580 LOC107412950 LOC107423468 LOC107413554 LOC107425592 LOC107435384
LOC107426926 LOC107419996 LOC107433177 LOC107433337 LOC107429557 LOC107404209 LOC107422710 LOC107419889 LOC107424538 LOC107418939 LOC107433484 LOC107419709 LOC107424469 LOC107432362 LOC107404525 LOC107419755 LOC107430421 LOC107409292 LOC107412488 LOC107416235 LOC107430392 LOC107434734 LOC107431491 LOC107432884 LOC107406258
LOC107426494 LOC107432175 LOC107416419 LOC107420754 LOC107417076 LOC107406247 LOC107432551 LOC107410920 LOC107430870 LOC107432878 LOC107427150 LOC107413682 LOC107414215 LOC107426908 LOC107428719 LOC107430876 LOC107429073 LOC107434809 LOC107422825 LOC107403305 LOC107426727 LOC107433133 LOC107411194 LOC107411994 LOC107434241
LOC107413884 LOC107428831 LOC107406485 LOC107407769 LOC107435515 LOC107418867 LOC107405193 LOC107429036 LOC107406448 LOC107416116 LOC107423634 LOC107419945 LOC107420583 LOC107427448 LOC107415930 LOC107419688 LOC107414368 LOC107413852 LOC107406661 LOC107405670 LOC107434732 LOC107417628 LOC107421199 LOC107421594 LOC107416056
LOC107422766 LOC107415248 LOC107406876 LOC107428098 LOC107428383 LOC107429313 LOC107429705 LOC107432656 LOC107408381 LOC107431912 LOC107407939 LOC107432666 LOC107418499 LOC107422628 LOC107411414 LOC107415106 LOC107422188 LOC107421926 LOC107403740 LOC107404471 LOC107432704 LOC107413918 LOC107423350 LOC107411839 LOC107419207
LOC107434824 LOC107416169 LOC107410338 LOC107427333 LOC107420917 LOC107415834 LOC107405144 LOC107408841 LOC107424375 LOC107406754 LOC107407343 LOC107409556 LOC107407789 LOC107420977 LOC107424562 LOC107407959 LOC107435307 LOC107420385 LOC107435215 LOC107410441 LOC107420705 LOC107412894 LOC107432620 LOC107422103 LOC107408359
LOC107410880 LOC107421295 LOC107421423 LOC107414659 LOC107404640 LOC107417087 LOC107417832 LOC107429647 LOC107419334 LOC107418515 LOC107413280 LOC107403432 LOC107407190 LOC107403629 LOC107420076 LOC107417304 LOC107426074 LOC107416625 LOC107416361 TRNAR-UCU LOC107423493 LOC107432799 LOC107431469 LOC107408076 LOC107415230
LOC107425139 LOC107413877 LOC107411390 LOC107418255 LOC107412959 LOC107405921 LOC107424749 LOC107422967 LOC107423164 LOC107427203 LOC107411974 LOC107421541 LOC107415030 LOC107425348 LOC107405650 LOC107415491 LOC107418112 LOC107428799 LOC107435337 LOC107414047 LOC107434085 LOC107424484 LOC107425343 LOC107426208 LOC107415444
LOC107427343 LOC107435736 LOC107422890 LOC107420478 LOC107416899 LOC107411065 LOC107420542 LOC107405308 LOC107431775 LOC107431563 LOC107419061 LOC107426578 LOC107427094 LOC107410792 LOC107408178 LOC107408305 LOC107418831 LOC107425176 LOC107423046 LOC107408781 LOC107425244 LOC107408370 LOC107415809 LOC107432692 LOC107420462
LOC107424139 LOC107431471 LOC107406341 LOC107403691 LOC107404964 LOC107427994 LOC107417969 LOC107421018 LOC107427859 LOC107405314 LOC107430319 LOC107433478 LOC107415042 LOC107427706 LOC107416287 LOC107433655 LOC107417039 LOC107403945 LOC107411059 LOC107404442 LOC107423411 LOC107429422 LOC107421790 LOC107417120 LOC107434692
LOC107423271 LOC107418775 LOC107433139 LOC107423379 LOC107406352 LOC107425978 LOC107404648 LOC107412656 LOC107410807 LOC107408128 LOC107409833 LOC107434232 LOC107422760 LOC107413646 LOC107422863 LOC107404418 LOC107434805 LOC107421903 LOC107423570 LOC107405557 LOC107428536 LOC107415310 LOC107412533 LOC107406733 LOC107412753
LOC107434952 LOC107418947 LOC107416417 LOC107413270 LOC107406319 LOC107413676 LOC107404558 LOC107421154 LOC107420508 LOC107404478 LOC107408142 LOC107423504 LOC107435538 LOC107418327 LOC107419293 LOC107414878 LOC107421847 LOC107430446 LOC107418632 LOC107410307 LOC107405145 LOC107413430 LOC107406178 LOC107430622 LOC107425541
LOC107406508 LOC107431013 LOC107427776 LOC107430004 LOC107430916 LOC107419218 LOC107432618 LOC107422017 LOC107419289 LOC107412690 LOC107426572 LOC107430230 LOC107422295 LOC107404093 LOC107423246 LOC107411484 LOC107404573 LOC107417609 LOC107432426 LOC107413347 LOC107427062 LOC107420282 LOC107419515 LOC107407330 LOC107422841
LOC107415861 LOC107415435 LOC107408591 LOC107431088 LOC107411449 LOC107405930 LOC107424970 LOC107431071 LOC107414745 LOC107416842 LOC107434067 LOC107424371 LOC107423186 LOC107414803 LOC107407161 LOC107408337 LOC107404324 LOC107420664 LOC107406657 LOC107412505 LOC107420426 LOC107423994 LOC107412027 LOC107413337 LOC107431104
LOC107422738 LOC107420434 LOC107403267 LOC107429175 LOC107427743 LOC107415043 LOC107414223 LOC107424393 LOC107428816 LOC107435947 LOC107424403 LOC107405904 LOC107418940 LOC107404140 LOC107413154 LOC107407125 LOC107416233 LOC107404668 LOC107409176 LOC107429206 LOC107417624 LOC107419008 LOC107435739 LOC107413460 LOC107415565
LOC107408540 LOC107417752 LOC107433363 LOC107429764 LOC107427865 LOC107434681 LOC107434905 LOC107407295 LOC107425434 LOC107405677 LOC107426970 LOC107413035 LOC107407297 LOC107429483 LOC107435252 LOC107424409 LOC107407272 LOC107422124 LOC107435945 LOC107415838 LOC107419725 LOC107413089 LOC107434189 LOC107413065 LOC107424119
LOC107412594 LOC107411957 LOC107408160 LOC107412620 LOC107409278 LOC107405003 LOC107413031 LOC107420147 LOC107427050 LOC107424609 LOC107434984 LOC107434865 LOC107413887 LOC107403465 LOC107421158 LOC107414100 LOC107422056 LOC107431626 LOC107407735 LOC107403840 LOC107404241 LOC107435145 LOC107422453 LOC107431600 LOC107426718
LOC107419494 LOC107422010 LOC107431110 LOC107424090 LOC107424516 LOC107406420 LOC107413010 LOC107416024 LOC107424363 LOC107412848 LOC107410974 LOC107408669 LOC107435970 LOC107428153 LOC107423033 LOC107405334 LOC107428357 LOC107418801 LOC107415526 LOC107410778 LOC107412951 LOC107426055 LOC107408219 LOC107408623 LOC107416016
LOC107434196 LOC107435456 LOC107431663 LOC107426698 LOC107410608 LOC107421708 LOC107416707 LOC107432784 LOC107414348 LOC107416967 LOC107419719 LOC107425945 LOC107403714 LOC107418995 LOC107431256 LOC107431497 LOC107413125 LOC107417207 LOC107434357 LOC107415801 LOC107431682 LOC107432756 LOC107411255 LOC107422212 LOC107415014
LOC107412044 LOC107414967 LOC107404146 LOC107433855 LOC107414096 LOC107404048 LOC107418406 LOC107418524 LOC107412855 LOC107423120 LOC107422505 LOC107431030 LOC107414113 LOC107419524 LOC107429432 LOC107431501 LOC107432778 LOC107432643 LOC107418972 LOC107425188 LOC107429486 LOC107416567 LOC107406515 LOC107406156 LOC107411619
LOC107416255 LOC107429211 LOC107432245 LOC107415217 LOC107406897 LOC107407016 LOC107427580 LOC107429917 LOC107433794 LOC107410330 LOC107421061 LOC107420214 LOC107432406 LOC107434911 LOC107427015 LOC107406764 LOC107422184 LOC107419500 LOC107404743 LOC107408455 LOC107433700 LOC107422537 LOC107423689 LOC107407912 LOC107415542
LOC107413227 LOC107426601 LOC107419837 LOC107426791 LOC107417439 LOC107426864 LOC107434929 LOC107435038 LOC107411616 LOC107408556 LOC107411017 LOC107435435 LOC107405803 LOC107420549 LOC107423029 LOC107427549 LOC107403495 LOC107403754 LOC107429572 LOC107407476 LOC107406546 LOC107416542 LOC107406071 LOC107433768 LOC107412890
LOC107434590 LOC107427529 LOC107426479 LOC107426096 LOC107414957 LOC107404222 LOC107404761 LOC107415669 LOC107405460 LOC107422369 LOC107426314 LOC107427251 LOC107407683 LOC107419569 LOC107417917 LOC107424549 LOC107407836 LOC107435576 LOC107412009 LOC107421623 LOC107435088 LOC107434738 LOC107406640 LOC107425745 LOC107424428
LOC107424486 LOC107406887 LOC107422585 LOC107426940 LOC107434346 LOC107408300 LOC107419182 LOC107424461 LOC107427253 LOC107416832 LOC107431008 LOC107431139 LOC107406552 LOC107431897 LOC107435717 LOC107418000 LOC107419143 LOC107419247 LOC107413355 LOC107417435 LOC107418348 LOC107407400 LOC107429607 LOC107434962 LOC107410912
LOC107429592 LOC107403438 LOC107410906 LOC107435879 LOC107403647 LOC107422589 LOC107435476 LOC107422564 LOC107430376 LOC107418004 LOC107404314 LOC107410748 LOC107426265 LOC107422199 LOC107423636 LOC107434437 LOC107432439 LOC107412218 LOC107412839 LOC107411374 LOC107413983 LOC107412899 LOC107411344 LOC107435971 LOC107416677
LOC107408989 LOC107431590 LOC107425738 LOC107424957 LOC107406636 LOC107407287 LOC107431190 LOC107412744 LOC107420412 LOC107410961 LOC107422033 LOC107419844 LOC107407949 LOC107410884 LOC107407088 LOC107435455 LOC107409947 LOC107416588 LOC107434542 LOC107419504 LOC107423865 LOC107431476 LOC107434427 LOC107431850 LOC107431302
LOC107428139 LOC107429201 LOC107422611 LOC107410574 LOC107418168 LOC107415005 LOC107422601 LOC107434026 LOC107430309 LOC107425060 LOC107424190 LOC107406418 LOC107422542 LOC107405774 LOC107410781 LOC107434947 LOC107420927 LOC107418355 LOC107432284 LOC107423144 LOC107422569 LOC107406416 LOC107408007 LOC107435542 LOC107421902
LOC107413575 LOC107411899 LOC107409246 LOC107410162 TRNAV-AAC LOC107427519 LOC107429128 LOC107404751 LOC107427331 LOC107422057 LOC107422260 LOC107430256 LOC107410501 LOC107410491 LOC107403243 LOC107434885 LOC107412696 LOC107435342 LOC107433142 LOC107405927 LOC107421448 LOC107435547 LOC107424604 LOC107424759 LOC107414620
LOC107405629 LOC107418845 LOC107415174 LOC107407473 LOC107430049 LOC107420799 LOC107403390 LOC107429748 LOC107427674 LOC107405751 LOC107412680 LOC107417928 LOC107431153 LOC107406964 LOC107407591 LOC107418209 LOC107424030 LOC107430695 LOC107424521 LOC107411696 LOC107404942 LOC107411864 LOC107426351 LOC107425227 LOC107422813
LOC107405161 LOC107434969 LOC107421382 LOC107429735 LOC107432454 LOC107435873 LOC107411279 LOC107419142 LOC107432831 LOC107431204 LOC107405412 LOC107429653 LOC107429308 LOC107418787 LOC107431837 LOC107421586 LOC107433959 LOC107426851 LOC107416334 LOC107416054 LOC107414398 LOC107429321 LOC107428237 LOC107431630 LOC107424887
LOC107426232 LOC107434188 LOC107422075 LOC107424447 LOC107423621 LOC107430547 LOC107413975 LOC107430001 LOC107429660 LOC107409212 LOC107403742 LOC107409450 LOC107410436 LOC107432181 LOC107418655 LOC107411595 LOC107416673 LOC107434621 LOC107414697 LOC107413539 LOC107433117 LOC107415144 LOC107429954 LOC107419052 LOC107411587
LOC107404547 LOC107411032 LOC107404383 LOC107431863 LOC107431473 LOC107415459 LOC107426004 LOC107403674 LOC107411985 LOC107424584 LOC107433639 LOC107426020 LOC107426621 LOC107418482 LOC107403998 LOC107429025 LOC107407739 LOC107407710 LOC107414589 LOC107408921 LOC107412529 LOC107432644 LOC107432858 LOC107432381 LOC107406827
LOC107427740 LOC107410990 LOC107411525 LOC107408568 LOC107423393 LOC107430439 LOC107410505 LOC107418029 LOC107430892 LOC107406281 LOC107426918 LOC107425532 LOC107410889 LOC107425919 LOC107420762 LOC107408911 LOC107435077 LOC107417746 LOC107409334 LOC107413215 LOC107415007 LOC107410504 LOC107418487 LOC107423022 LOC107432318
LOC107424652 LOC107417890 LOC107417340 LOC107415457 LOC107417083 LOC107427918 LOC107413195 LOC107412946 LOC107410625 LOC107434013 LOC107407951 LOC107414671 LOC107411266 LOC107426173 LOC107406011 LOC107411761 LOC107416021 LOC107435005 LOC107432371 LOC107418092 LOC107416990 LOC107431418 LOC107424769 LOC107422483 LOC107428515
LOC107420453 LOC107424116 LOC107421463 LOC107404332 LOC107427135 LOC107423352 LOC107432151 LOC107429884 LOC107404116 LOC107430282 LOC107407577 LOC107434298 LOC107431285 LOC107420624 LOC107428611 LOC107410190 LOC107416199 LOC107434018 LOC107419201 LOC107412239 LOC107423653 LOC107427380 LOC107424865 LOC107410927 LOC107418711
LOC107430347 LOC107422520 LOC107431676 LOC107426800 LOC107421213 LOC107412900 LOC107424559 LOC107428907 LOC107420369 LOC107427485 LOC107411983 LOC107425736 LOC107411290 LOC107427566 LOC107407588 LOC107433189 LOC107411649 LOC107425989 LOC107431360 LOC107427867 LOC107428804 LOC107432285 LOC107427952 LOC107431882 LOC107406589
LOC107432857 LOC107422584 LOC107406927 LOC107426547 LOC107415975 LOC107420717 LOC107404728 LOC107415197 LOC107434804 LOC107407124 LOC107413995 LOC107414338 LOC107416628 LOC107404318 LOC107423279 LOC107417231 LOC107434601 LOC107427308 LOC107404537 LOC107424750 LOC107411733 LOC107405135 LOC107421784 LOC107410802 LOC107410358
LOC107432667 LOC107406915 LOC107414887 LOC107406292 LOC107426212 LOC107418128 LOC107416864 LOC107423678 LOC107414683 LOC107406296 LOC107413048 LOC107409750 LOC107423727 LOC107419384 LOC107415379 LOC107404235 LOC107424429 LOC107409025 LOC107434598 LOC107411861 LOC107406194 LOC107421791 LOC107415395 LOC107429703 LOC107420566
LOC107425982 LOC107421121 LOC107418045 LOC107435713 LOC107423970 LOC107421745 LOC107432631 LOC107435894 LOC107409148 LOC107430770 LOC107420160 LOC107405278 LOC107426048 LOC107427373 LOC107412424 LOC107426139 LOC107403830 LOC107428861 LOC107405199 LOC107434735 LOC107426751 LOC107409680 LOC107406903 LOC107434343 LOC107433035
LOC107433898 LOC107433254 LOC107407375 LOC107428498 LOC107433912 LOC107420969 LOC107411481 LOC107421405 LOC107419757 LOC107413275 LOC107412282 LOC107430721 LOC107404460 LOC107415720 LOC107429212 LOC107421164 LOC107432460 LOC107426814 LOC107408768 LOC107433126 LOC107404120 LOC107408467 LOC107417617 LOC107429635 LOC107429141
LOC107416034 LOC107423211 LOC107431936 LOC107412559 LOC107408747 LOC107428490 LOC107421685 LOC107404877 LOC107404344 LOC107417679 LOC107431511 LOC107433558 LOC107429904 LOC107434248 LOC107416867 LOC107434327 LOC107407447 LOC107414161 LOC107407177 LOC107410516 LOC107426681 LOC107429685 LOC107435590 LOC107404649 LOC107413409
LOC107414607 LOC107424853 LOC107431720 LOC107411130 LOC107417477 LOC107415713 LOC107420095 LOC107403570 LOC107417209 LOC107409608 LOC107406190 LOC107414484 LOC107426365 LOC107429489 LOC107427594 LOC107415022 LOC107420174 LOC107414131 LOC107422269 LOC107432792 LOC107417147 LOC107416475 LOC107423276 LOC107431995 LOC107426450

Regulon: LOC107424732 targets
Product: dof zinc finger protein DOF3.4
